23S rRNA modification in Aerococcus Group 1 ACS-120-V-Col10a

Genome GCF_000193205.1 (Bacilli); 6 of 12 orthologous groups present.

- RlmH, 23S rRNA pseudoU1915 N3-methylase RlmH (COG1576; EC 2.1.1.177): HMPREF9243_RS08015 (WP_013668983.1, 159 aa)
  pseudouridine(1915) in 23S rRNA + S-adenosyl-L-methionine = N(3)-methylpseudouridine(1915) in 23S rRNA + S-adenosyl-L-homocysteine + H(+)
- RlmK, 23S rRNA G2069 N7-methylase RlmK or C1962 C5-methylase RlmI (COG1092; EC 2.1.1.264): HMPREF9243_RS01675 (WP_013669145.1, 395 aa)
  guanosine(2069) in 23S rRNA + S-adenosyl-L-methionine = N(2)-methylguanosine(2069) in 23S rRNA + S-adenosyl-L-homocysteine + H(+)
- RlmL, 23S rRNA G2445 N2-methylase RlmL (COG0116; EC 2.1.1.173): HMPREF9243_RS04760 (WP_013668593.1, 380 aa)
  guanosine(2445) in 23S rRNA + S-adenosyl-L-methionine = N(2)-methylguanosine(2445) in 23S rRNA + S-adenosyl-L-homocysteine + H(+)
- RluA, 23S rRNA- or tRNA-specific pseudouridine synthase RluA (COG0564; EC 5.4.99.28;EC 5.4.99.29): HMPREF9243_RS02655 (WP_013668776.1, 234 aa), HMPREF9243_RS05600 (WP_013669134.1, 315 aa), HMPREF9243_RS06890 (WP_013669432.1, 300 aa)
  uridine(32) in tRNA = pseudouridine(32) in tRNA; uridine(746) in 23S rRNA = pseudouridine(746) in 23S rRNA
- MrnC, 23S rRNA maturation mini-RNase III (COG1939; EC 3.1.26.-): HMPREF9243_RS01795 (WP_013669604.1, 134 aa)
- YhaM, 23S rRNA maturation 3'-5' exoribonuclease YhaM (COG3481): HMPREF9243_RS03080 (WP_013668855.1, 321 aa)
Not found in this genome: RlmE (COG0293), RlmF (COG3129), RlmJ (COG2961), RlmM (COG2933), RlmN (COG0820), RlhA (COG0826)
